Glycerophospholipid metabolism in Eremothecium sinecaudum (part 4 of 8)
Subsystem of ecModel_batch_improved (Yeast-Species-GEMs, ec_Eremothecium_sinecaudum_GEM), a genome-scale metabolic model of Eremothecium sinecaudum. It holds 857 reactions and 33 genes.

- H2O [lipid particle] + phosphatidylcholine (1-18:0, 2-16:1) [lipid particle] + 0.00015579 prot_A0A0X8HT89 [cytoplasm] -> H+ [lipid particle] + palmitoleate [lipid particle] + 1-acylglycerophosphocholine (18:0) [lipid particle]. PC phospholipase A2 (1-18:0, 2-16:1), lipid particle (No1), encoded by A0A0X8HT89_9SACH.
- H2O [lipid particle] + phosphatidylcholine (1-18:1, 2-16:1) [lipid particle] + 0.00015579 prot_A0A0X8HT89 [cytoplasm] -> H+ [lipid particle] + palmitoleate [lipid particle] + 1-acylglycerophosphocholine (18:1) [lipid particle]. PC phospholipase A2 (1-18:1, 2-16:1), lipid particle (No1), encoded by A0A0X8HT89_9SACH.
- H2O [lipid particle] + phosphatidylcholine (1-16:0, 2-18:1) [lipid particle] + 0.00015579 prot_A0A0X8HT89 [cytoplasm] -> H+ [lipid particle] + oleate [lipid particle] + 1-acylglycerophosphocholine (16:0) [lipid particle]. PC phospholipase A2 (1-16:0, 2-18:1), lipid particle (No1), encoded by A0A0X8HT89_9SACH.
- H2O [lipid particle] + phosphatidylcholine (1-16:1, 2-18:1) [lipid particle] + 0.00015579 prot_A0A0X8HT89 [cytoplasm] -> H+ [lipid particle] + oleate [lipid particle] + 1-acylglycerophosphocholine (16:1) [lipid particle]. PC phospholipase A2 (1-16:1, 2-18:1), lipid particle (No1), encoded by A0A0X8HT89_9SACH.
- H2O [lipid particle] + phosphatidylcholine (1-18:0, 2-18:1) [lipid particle] + 0.00015579 prot_A0A0X8HT89 [cytoplasm] -> H+ [lipid particle] + oleate [lipid particle] + 1-acylglycerophosphocholine (18:0) [lipid particle]. PC phospholipase A2 (1-18:0, 2-18:1), lipid particle (No1), encoded by A0A0X8HT89_9SACH.
- H2O [lipid particle] + phosphatidylcholine (1-18:1, 2-18:1) [lipid particle] + 0.00015579 prot_A0A0X8HT89 [cytoplasm] -> H+ [lipid particle] + oleate [lipid particle] + 1-acylglycerophosphocholine (18:1) [lipid particle]. PC phospholipase A2 (1-18:1, 2-18:1), lipid particle (No1), encoded by A0A0X8HT89_9SACH.
- H2O [lipid particle] + phosphatidylethanolamine (1-16:0, 2-16:1) [lipid particle] + 0.00015579 prot_A0A0X8HT89 [cytoplasm] -> H+ [lipid particle] + palmitoleate [lipid particle] + 1-acylglycerophosphoethanolamine (16:0) [lipid particle]. PE phospholipase A2 (1-16:0, 2-16:1), lipid particle (No1), encoded by A0A0X8HT89_9SACH.
- H2O [lipid particle] + phosphatidylethanolamine (1-16:1, 2-16:1) [lipid particle] + 0.00015579 prot_A0A0X8HT89 [cytoplasm] -> H+ [lipid particle] + palmitoleate [lipid particle] + 1-acylglycerophosphoethanolamine (16:1) [lipid particle]. PE phospholipase A2 (1-16:1, 2-16:1), lipid particle (No1), encoded by A0A0X8HT89_9SACH.
- H2O [lipid particle] + phosphatidylethanolamine (1-18:0, 2-16:1) [lipid particle] + 0.00015579 prot_A0A0X8HT89 [cytoplasm] -> H+ [lipid particle] + palmitoleate [lipid particle] + 1-acylglycerophosphoethanolamine (18:0) [lipid particle]. PE phospholipase A2 (1-18:0, 2-16:1), lipid particle (No1), encoded by A0A0X8HT89_9SACH.
- H2O [lipid particle] + phosphatidylethanolamine (1-18:1, 2-16:1) [lipid particle] + 0.00015579 prot_A0A0X8HT89 [cytoplasm] -> H+ [lipid particle] + palmitoleate [lipid particle] + 1-acylglycerophosphoethanolamine (18:1) [lipid particle]. PE phospholipase A2 (1-18:1, 2-16:1), lipid particle (No1), encoded by A0A0X8HT89_9SACH.
- H2O [lipid particle] + phosphatidylethanolamine (1-16:0, 2-18:1) [lipid particle] + 0.00015579 prot_A0A0X8HT89 [cytoplasm] -> H+ [lipid particle] + oleate [lipid particle] + 1-acylglycerophosphoethanolamine (16:0) [lipid particle]. PE phospholipase A2 (1-16:0, 2-18:1), lipid particle (No1), encoded by A0A0X8HT89_9SACH.
- H2O [lipid particle] + phosphatidylethanolamine (1-16:1, 2-18:1) [lipid particle] + 0.00015579 prot_A0A0X8HT89 [cytoplasm] -> H+ [lipid particle] + oleate [lipid particle] + 1-acylglycerophosphoethanolamine (16:1) [lipid particle]. PE phospholipase A2 (1-16:1, 2-18:1), lipid particle (No1), encoded by A0A0X8HT89_9SACH.
- H2O [lipid particle] + phosphatidylethanolamine (1-18:0, 2-18:1) [lipid particle] + 0.00015579 prot_A0A0X8HT89 [cytoplasm] -> H+ [lipid particle] + oleate [lipid particle] + 1-acylglycerophosphoethanolamine (18:0) [lipid particle]. PE phospholipase A2 (1-18:0, 2-18:1), lipid particle (No1), encoded by A0A0X8HT89_9SACH.
- H2O [lipid particle] + phosphatidylethanolamine (1-18:1, 2-18:1) [lipid particle] + 0.00015579 prot_A0A0X8HT89 [cytoplasm] -> H+ [lipid particle] + oleate [lipid particle] + 1-acylglycerophosphoethanolamine (18:1) [lipid particle]. PE phospholipase A2 (1-18:1, 2-18:1), lipid particle (No1), encoded by A0A0X8HT89_9SACH.
- 3-(3-sn-phosphatidyl)-sn-glycerol 1-phosphate (1-16:0, 2-16:1) + H2O -> phosphatidylglycerol (1-16:0, 2-16:1) + phosphate in the mitochondrial membrane. PGP phosphatase (1-16:0, 2-16:1), mitochondrial membrane (EC 3.1.3.27), encoded by A0A109UZ75_9SACH.
- CDP-diacylglycerol (1-16:0, 2-16:1) + phosphatidylglycerol (1-16:0, 2-16:1) -> H+ + CMP + cardiolipin (1-16:0, 2-16:1, 3-16:0, 4-16:1) in the mitochondrial membrane. CL synthase (1-16:0, 2-16:1, 3-16:0, 4-16:1), mitochondrial membrane (EC 2.7.8.41), encoded by A0A0X8HS89_9SACH.
- H2O + cardiolipin (1-16:0, 2-16:1, 3-16:0, 4-16:1) -> H+ + monolysocardiolipin (2-16:1, 3-16:0, 4-16:1) + palmitate in the mitochondrial membrane. CL (1-16:0, 2-16:1, 3-16:0, 4-16:1) phospholipase (1-position), mitochondrial membrane (EC 3.5.1.-), encoded by AW171_hschr2407.
- monolysocardiolipin (2-16:1, 3-16:0, 4-16:1) + phosphatidylcholine (1-16:0, 2-16:1) -> cardiolipin (1-16:1, 2-16:1, 3-16:0, 4-16:1) + 1-acylglycerophosphocholine (16:0) in the mitochondrial membrane. MLCL (2-16:1, 3-16:0, 4-16:1):PC (1-16:0, 2-16:1) acyltransferase, mitochondrial membrane (EC 2.3.1.23), encoded by A0A109UZ14_9SACH.
- H2O + cardiolipin (1-16:1, 2-16:1, 3-16:0, 4-16:1) -> H+ + palmitate + monolysocardiolipin (1-16:1, 2-16:1, 4-16:1) in the mitochondrial membrane. CL (1-16:1, 2-16:1, 3-16:0, 4-16:1) phospholipase (3-position), mitochondrial membrane (EC 3.5.1.-), encoded by AW171_hschr2407.
- monolysocardiolipin (1-16:1, 2-16:1, 4-16:1) + phosphatidylcholine (1-16:0, 2-16:1) -> cardiolipin (1-16:1, 2-16:1, 3-16:1, 4-16:1) + 1-acylglycerophosphocholine (16:0) in the mitochondrial membrane. MLCL (1-16:1, 2-16:1, 4-16:1):PC (1-16:0, 2-16:1) acyltransferase, mitochondrial membrane (EC 2.3.1.23), encoded by A0A109UZ14_9SACH.
- cardiolipin (1-16:1, 2-16:1, 3-16:1, 4-16:1) + 1-acylglycerophosphocholine (16:0) -> monolysocardiolipin (2-16:1, 3-16:1, 4-16:1) + phosphatidylcholine (1-16:0, 2-16:1) in the mitochondrial membrane. MLCL (2-16:1, 3-16:1, 4-16:1):PC (1-16:0, 2-16:1) acyltransferase, mitochondrial membrane (reversible) (EC 2.3.1.23), encoded by A0A109UZ14_9SACH.
- monolysocardiolipin (2-16:1, 3-16:1, 4-16:1) + phosphatidylcholine (1-16:0, 2-16:1) -> cardiolipin (1-16:1, 2-16:1, 3-16:1, 4-16:1) + 1-acylglycerophosphocholine (16:0) in the mitochondrial membrane. MLCL (2-16:1, 3-16:1, 4-16:1):PC (1-16:0, 2-16:1) acyltransferase, mitochondrial membrane (EC 2.3.1.23), encoded by A0A109UZ14_9SACH.
- cardiolipin (1-16:1, 2-16:1, 3-16:1, 4-16:1) + 1-acylglycerophosphocholine (16:1) -> monolysocardiolipin (2-16:1, 3-16:1, 4-16:1) + phosphatidylcholine (1-16:1, 2-16:1) in the mitochondrial membrane. MLCL (2-16:1, 3-16:1, 4-16:1):PC (1-16:1, 2-16:1) acyltransferase, mitochondrial membrane (reversible) (EC 2.3.1.23), encoded by A0A109UZ14_9SACH.
- monolysocardiolipin (2-16:1, 3-16:1, 4-16:1) + phosphatidylcholine (1-16:1, 2-16:1) -> cardiolipin (1-16:1, 2-16:1, 3-16:1, 4-16:1) + 1-acylglycerophosphocholine (16:1) in the mitochondrial membrane. MLCL (2-16:1, 3-16:1, 4-16:1):PC (1-16:1, 2-16:1) acyltransferase, mitochondrial membrane (EC 2.3.1.23), encoded by A0A109UZ14_9SACH.
- cardiolipin (1-16:1, 2-16:1, 3-16:1, 4-16:1) + 1-acylglycerophosphocholine (18:0) -> monolysocardiolipin (2-16:1, 3-16:1, 4-16:1) + phosphatidylcholine (1-18:0, 2-16:1) in the mitochondrial membrane. MLCL (2-16:1, 3-16:1, 4-16:1):PC (1-18:0, 2-16:1) acyltransferase, mitochondrial membrane (reversible) (EC 2.3.1.23), encoded by A0A109UZ14_9SACH.
- monolysocardiolipin (2-16:1, 3-16:1, 4-16:1) + phosphatidylcholine (1-18:0, 2-16:1) -> cardiolipin (1-16:1, 2-16:1, 3-16:1, 4-16:1) + 1-acylglycerophosphocholine (18:0) in the mitochondrial membrane. MLCL (2-16:1, 3-16:1, 4-16:1):PC (1-18:0, 2-16:1) acyltransferase, mitochondrial membrane (EC 2.3.1.23), encoded by A0A109UZ14_9SACH.
- cardiolipin (1-16:1, 2-16:1, 3-16:1, 4-16:1) + 1-acylglycerophosphocholine (18:1) -> monolysocardiolipin (2-16:1, 3-16:1, 4-16:1) + phosphatidylcholine (1-18:1, 2-16:1) in the mitochondrial membrane. MLCL (2-16:1, 3-16:1, 4-16:1):PC (1-18:1, 2-16:1) acyltransferase, mitochondrial membrane (reversible) (EC 2.3.1.23), encoded by A0A109UZ14_9SACH.
- monolysocardiolipin (2-16:1, 3-16:1, 4-16:1) + phosphatidylcholine (1-18:1, 2-16:1) -> cardiolipin (1-16:1, 2-16:1, 3-16:1, 4-16:1) + 1-acylglycerophosphocholine (18:1) in the mitochondrial membrane. MLCL (2-16:1, 3-16:1, 4-16:1):PC (1-18:1, 2-16:1) acyltransferase, mitochondrial membrane (EC 2.3.1.23), encoded by A0A109UZ14_9SACH.
- cardiolipin (1-16:1, 2-16:1, 3-16:1, 4-16:1) + 1-acylglycerophosphocholine (16:0) -> monolysocardiolipin (1-16:1, 2-16:1, 4-16:1) + phosphatidylcholine (1-16:0, 2-16:1) in the mitochondrial membrane. MLCL (1-16:1, 2-16:1, 4-16:1):PC (1-16:0, 2-16:1) acyltransferase, mitochondrial membrane (reversible) (EC 2.3.1.23), encoded by A0A109UZ14_9SACH.
- monolysocardiolipin (1-16:1, 2-16:1, 4-16:1) + phosphatidylcholine (1-16:1, 2-16:1) -> cardiolipin (1-16:1, 2-16:1, 3-16:1, 4-16:1) + 1-acylglycerophosphocholine (16:1) in the mitochondrial membrane. MLCL (1-16:1, 2-16:1, 4-16:1):PC (1-16:1, 2-16:1) acyltransferase, mitochondrial membrane (EC 2.3.1.23), encoded by A0A109UZ14_9SACH.
- cardiolipin (1-16:1, 2-16:1, 3-16:1, 4-16:1) + 1-acylglycerophosphocholine (16:1) -> monolysocardiolipin (1-16:1, 2-16:1, 4-16:1) + phosphatidylcholine (1-16:1, 2-16:1) in the mitochondrial membrane. MLCL (1-16:1, 2-16:1, 4-16:1):PC (1-16:1, 2-16:1) acyltransferase, mitochondrial membrane (reversible) (EC 2.3.1.23), encoded by A0A109UZ14_9SACH.
- monolysocardiolipin (1-16:1, 2-16:1, 4-16:1) + phosphatidylcholine (1-18:0, 2-16:1) -> cardiolipin (1-16:1, 2-16:1, 3-16:1, 4-16:1) + 1-acylglycerophosphocholine (18:0) in the mitochondrial membrane. MLCL (1-16:1, 2-16:1, 4-16:1):PC (1-18:0, 2-16:1) acyltransferase, mitochondrial membrane (EC 2.3.1.23), encoded by A0A109UZ14_9SACH.
- cardiolipin (1-16:1, 2-16:1, 3-16:1, 4-16:1) + 1-acylglycerophosphocholine (18:0) -> monolysocardiolipin (1-16:1, 2-16:1, 4-16:1) + phosphatidylcholine (1-18:0, 2-16:1) in the mitochondrial membrane. MLCL (1-16:1, 2-16:1, 4-16:1):PC (1-18:0, 2-16:1) acyltransferase, mitochondrial membrane (reversible) (EC 2.3.1.23), encoded by A0A109UZ14_9SACH.
- monolysocardiolipin (1-16:1, 2-16:1, 4-16:1) + phosphatidylcholine (1-18:1, 2-16:1) -> cardiolipin (1-16:1, 2-16:1, 3-16:1, 4-16:1) + 1-acylglycerophosphocholine (18:1) in the mitochondrial membrane. MLCL (1-16:1, 2-16:1, 4-16:1):PC (1-18:1, 2-16:1) acyltransferase, mitochondrial membrane (EC 2.3.1.23), encoded by A0A109UZ14_9SACH.
- cardiolipin (1-16:1, 2-16:1, 3-16:1, 4-16:1) + 1-acylglycerophosphocholine (18:1) -> monolysocardiolipin (1-16:1, 2-16:1, 4-16:1) + phosphatidylcholine (1-18:1, 2-16:1) in the mitochondrial membrane. MLCL (1-16:1, 2-16:1, 4-16:1):PC (1-18:1, 2-16:1) acyltransferase, mitochondrial membrane (reversible) (EC 2.3.1.23), encoded by A0A109UZ14_9SACH.
- monolysocardiolipin (1-16:1, 2-16:1, 4-16:1) + phosphatidylcholine (1-16:0, 2-18:1) -> cardiolipin (1-16:1, 2-16:1, 3-18:1, 4-16:1) + 1-acylglycerophosphocholine (16:0) in the mitochondrial membrane. MLCL (1-16:1, 2-16:1, 4-16:1):PC (1-16:0, 2-18:1) acyltransferase, mitochondrial membrane (EC 2.3.1.23), encoded by A0A109UZ14_9SACH.
- cardiolipin (1-16:1, 2-16:1, 3-18:1, 4-16:1) + 1-acylglycerophosphocholine (16:0) -> monolysocardiolipin (2-16:1, 3-18:1, 4-16:1) + phosphatidylcholine (1-16:0, 2-16:1) in the mitochondrial membrane. MLCL (2-16:1, 3-18:1, 4-16:1):PC (1-16:0, 2-16:1) acyltransferase, mitochondrial membrane (reversible) (EC 2.3.1.23), encoded by A0A109UZ14_9SACH.
- monolysocardiolipin (2-16:1, 3-18:1, 4-16:1) + phosphatidylcholine (1-16:0, 2-16:1) -> cardiolipin (1-16:1, 2-16:1, 3-18:1, 4-16:1) + 1-acylglycerophosphocholine (16:0) in the mitochondrial membrane. MLCL (2-16:1, 3-18:1, 4-16:1):PC (1-16:0, 2-16:1) acyltransferase, mitochondrial membrane (EC 2.3.1.23), encoded by A0A109UZ14_9SACH.
- cardiolipin (1-16:1, 2-16:1, 3-18:1, 4-16:1) + 1-acylglycerophosphocholine (16:1) -> monolysocardiolipin (2-16:1, 3-18:1, 4-16:1) + phosphatidylcholine (1-16:1, 2-16:1) in the mitochondrial membrane. MLCL (2-16:1, 3-18:1, 4-16:1):PC (1-16:1, 2-16:1) acyltransferase, mitochondrial membrane (reversible) (EC 2.3.1.23), encoded by A0A109UZ14_9SACH.
- monolysocardiolipin (2-16:1, 3-18:1, 4-16:1) + phosphatidylcholine (1-16:1, 2-16:1) -> cardiolipin (1-16:1, 2-16:1, 3-18:1, 4-16:1) + 1-acylglycerophosphocholine (16:1) in the mitochondrial membrane. MLCL (2-16:1, 3-18:1, 4-16:1):PC (1-16:1, 2-16:1) acyltransferase, mitochondrial membrane (EC 2.3.1.23), encoded by A0A109UZ14_9SACH.
- cardiolipin (1-16:1, 2-16:1, 3-18:1, 4-16:1) + 1-acylglycerophosphocholine (18:0) -> monolysocardiolipin (2-16:1, 3-18:1, 4-16:1) + phosphatidylcholine (1-18:0, 2-16:1) in the mitochondrial membrane. MLCL (2-16:1, 3-18:1, 4-16:1):PC (1-18:0, 2-16:1) acyltransferase, mitochondrial membrane (reversible) (EC 2.3.1.23), encoded by A0A109UZ14_9SACH.
- monolysocardiolipin (2-16:1, 3-18:1, 4-16:1) + phosphatidylcholine (1-18:0, 2-16:1) -> cardiolipin (1-16:1, 2-16:1, 3-18:1, 4-16:1) + 1-acylglycerophosphocholine (18:0) in the mitochondrial membrane. MLCL (2-16:1, 3-18:1, 4-16:1):PC (1-18:0, 2-16:1) acyltransferase, mitochondrial membrane (EC 2.3.1.23), encoded by A0A109UZ14_9SACH.
- cardiolipin (1-16:1, 2-16:1, 3-18:1, 4-16:1) + 1-acylglycerophosphocholine (18:1) -> monolysocardiolipin (2-16:1, 3-18:1, 4-16:1) + phosphatidylcholine (1-18:1, 2-16:1) in the mitochondrial membrane. MLCL (2-16:1, 3-18:1, 4-16:1):PC (1-18:1, 2-16:1) acyltransferase, mitochondrial membrane (reversible) (EC 2.3.1.23), encoded by A0A109UZ14_9SACH.
- monolysocardiolipin (2-16:1, 3-18:1, 4-16:1) + phosphatidylcholine (1-18:1, 2-16:1) -> cardiolipin (1-16:1, 2-16:1, 3-18:1, 4-16:1) + 1-acylglycerophosphocholine (18:1) in the mitochondrial membrane. MLCL (2-16:1, 3-18:1, 4-16:1):PC (1-18:1, 2-16:1) acyltransferase, mitochondrial membrane (EC 2.3.1.23), encoded by A0A109UZ14_9SACH.
- cardiolipin (1-16:1, 2-16:1, 3-18:1, 4-16:1) + 1-acylglycerophosphocholine (16:0) -> monolysocardiolipin (1-16:1, 2-16:1, 4-16:1) + phosphatidylcholine (1-16:0, 2-18:1) in the mitochondrial membrane. MLCL (1-16:1, 2-16:1, 4-16:1):PC (1-16:0, 2-18:1) acyltransferase, mitochondrial membrane (reversible) (EC 2.3.1.23), encoded by A0A109UZ14_9SACH.
- monolysocardiolipin (1-16:1, 2-16:1, 4-16:1) + phosphatidylcholine (1-16:1, 2-18:1) -> cardiolipin (1-16:1, 2-16:1, 3-18:1, 4-16:1) + 1-acylglycerophosphocholine (16:1) in the mitochondrial membrane. MLCL (1-16:1, 2-16:1, 4-16:1):PC (1-16:1, 2-18:1) acyltransferase, mitochondrial membrane (EC 2.3.1.23), encoded by A0A109UZ14_9SACH.
- cardiolipin (1-16:1, 2-16:1, 3-18:1, 4-16:1) + 1-acylglycerophosphocholine (16:1) -> monolysocardiolipin (1-16:1, 2-16:1, 4-16:1) + phosphatidylcholine (1-16:1, 2-18:1) in the mitochondrial membrane. MLCL (1-16:1, 2-16:1, 4-16:1):PC (1-16:1, 2-18:1) acyltransferase, mitochondrial membrane (reversible) (EC 2.3.1.23), encoded by A0A109UZ14_9SACH.
- monolysocardiolipin (1-16:1, 2-16:1, 4-16:1) + phosphatidylcholine (1-18:0, 2-18:1) -> cardiolipin (1-16:1, 2-16:1, 3-18:1, 4-16:1) + 1-acylglycerophosphocholine (18:0) in the mitochondrial membrane. MLCL (1-16:1, 2-16:1, 4-16:1):PC (1-18:0, 2-18:1) acyltransferase, mitochondrial membrane (EC 2.3.1.23), encoded by A0A109UZ14_9SACH.
- cardiolipin (1-16:1, 2-16:1, 3-18:1, 4-16:1) + 1-acylglycerophosphocholine (18:0) -> monolysocardiolipin (1-16:1, 2-16:1, 4-16:1) + phosphatidylcholine (1-18:0, 2-18:1) in the mitochondrial membrane. MLCL (1-16:1, 2-16:1, 4-16:1):PC (1-18:0, 2-18:1) acyltransferase, mitochondrial membrane (reversible) (EC 2.3.1.23), encoded by A0A109UZ14_9SACH.
- monolysocardiolipin (1-16:1, 2-16:1, 4-16:1) + phosphatidylcholine (1-18:1, 2-18:1) -> cardiolipin (1-16:1, 2-16:1, 3-18:1, 4-16:1) + 1-acylglycerophosphocholine (18:1) in the mitochondrial membrane. MLCL (1-16:1, 2-16:1, 4-16:1):PC (1-18:1, 2-18:1) acyltransferase, mitochondrial membrane (EC 2.3.1.23), encoded by A0A109UZ14_9SACH.
- cardiolipin (1-16:1, 2-16:1, 3-18:1, 4-16:1) + 1-acylglycerophosphocholine (18:1) -> monolysocardiolipin (1-16:1, 2-16:1, 4-16:1) + phosphatidylcholine (1-18:1, 2-18:1) in the mitochondrial membrane. MLCL (1-16:1, 2-16:1, 4-16:1):PC (1-18:1, 2-18:1) acyltransferase, mitochondrial membrane (reversible) (EC 2.3.1.23), encoded by A0A109UZ14_9SACH.
- monolysocardiolipin (2-16:1, 3-16:0, 4-16:1) + phosphatidylcholine (1-18:1, 2-18:1) -> cardiolipin (1-18:1, 2-16:1, 3-16:0, 4-16:1) + 1-acylglycerophosphocholine (18:1) in the mitochondrial membrane. MLCL (2-16:1, 3-16:0, 4-16:1):PC (1-18:1, 2-18:1) acyltransferase, mitochondrial membrane (EC 2.3.1.23), encoded by A0A109UZ14_9SACH.
- H2O + cardiolipin (1-18:1, 2-16:1, 3-16:0, 4-16:1) -> H+ + palmitate + monolysocardiolipin (1-18:1, 2-16:1, 4-16:1) in the mitochondrial membrane. CL (1-18:1, 2-16:1, 3-16:0, 4-16:1) phospholipase (3-position), mitochondrial membrane (EC 3.5.1.-), encoded by AW171_hschr2407.
- monolysocardiolipin (1-18:1, 2-16:1, 4-16:1) + phosphatidylcholine (1-16:0, 2-16:1) -> cardiolipin (1-18:1, 2-16:1, 3-16:1, 4-16:1) + 1-acylglycerophosphocholine (16:0) in the mitochondrial membrane. MLCL (1-18:1, 2-16:1, 4-16:1):PC (1-16:0, 2-16:1) acyltransferase, mitochondrial membrane (EC 2.3.1.23), encoded by A0A109UZ14_9SACH.
- cardiolipin (1-18:1, 2-16:1, 3-16:1, 4-16:1) + 1-acylglycerophosphocholine (16:0) -> monolysocardiolipin (2-16:1, 3-16:1, 4-16:1) + phosphatidylcholine (1-16:0, 2-18:1) in the mitochondrial membrane. MLCL (2-16:1, 3-16:1, 4-16:1):PC (1-16:0, 2-18:1) acyltransferase, mitochondrial membrane (reversible) (EC 2.3.1.23), encoded by A0A109UZ14_9SACH.
- monolysocardiolipin (2-16:1, 3-16:1, 4-16:1) + phosphatidylcholine (1-16:0, 2-18:1) -> cardiolipin (1-18:1, 2-16:1, 3-16:1, 4-16:1) + 1-acylglycerophosphocholine (16:0) in the mitochondrial membrane. MLCL (2-16:1, 3-16:1, 4-16:1):PC (1-16:0, 2-18:1) acyltransferase, mitochondrial membrane (EC 2.3.1.23), encoded by A0A109UZ14_9SACH.
- cardiolipin (1-18:1, 2-16:1, 3-16:1, 4-16:1) + 1-acylglycerophosphocholine (16:1) -> monolysocardiolipin (2-16:1, 3-16:1, 4-16:1) + phosphatidylcholine (1-16:1, 2-18:1) in the mitochondrial membrane. MLCL (2-16:1, 3-16:1, 4-16:1):PC (1-16:1, 2-18:1) acyltransferase, mitochondrial membrane (reversible) (EC 2.3.1.23), encoded by A0A109UZ14_9SACH.
- monolysocardiolipin (2-16:1, 3-16:1, 4-16:1) + phosphatidylcholine (1-16:1, 2-18:1) -> cardiolipin (1-18:1, 2-16:1, 3-16:1, 4-16:1) + 1-acylglycerophosphocholine (16:1) in the mitochondrial membrane. MLCL (2-16:1, 3-16:1, 4-16:1):PC (1-16:1, 2-18:1) acyltransferase, mitochondrial membrane (EC 2.3.1.23), encoded by A0A109UZ14_9SACH.
- cardiolipin (1-18:1, 2-16:1, 3-16:1, 4-16:1) + 1-acylglycerophosphocholine (18:0) -> monolysocardiolipin (2-16:1, 3-16:1, 4-16:1) + phosphatidylcholine (1-18:0, 2-18:1) in the mitochondrial membrane. MLCL (2-16:1, 3-16:1, 4-16:1):PC (1-18:0, 2-18:1) acyltransferase, mitochondrial membrane (reversible) (EC 2.3.1.23), encoded by A0A109UZ14_9SACH.
- monolysocardiolipin (2-16:1, 3-16:1, 4-16:1) + phosphatidylcholine (1-18:0, 2-18:1) -> cardiolipin (1-18:1, 2-16:1, 3-16:1, 4-16:1) + 1-acylglycerophosphocholine (18:0) in the mitochondrial membrane. MLCL (2-16:1, 3-16:1, 4-16:1):PC (1-18:0, 2-18:1) acyltransferase, mitochondrial membrane (EC 2.3.1.23), encoded by A0A109UZ14_9SACH.
- cardiolipin (1-18:1, 2-16:1, 3-16:1, 4-16:1) + 1-acylglycerophosphocholine (18:1) -> monolysocardiolipin (2-16:1, 3-16:1, 4-16:1) + phosphatidylcholine (1-18:1, 2-18:1) in the mitochondrial membrane. MLCL (2-16:1, 3-16:1, 4-16:1):PC (1-18:1, 2-18:1) acyltransferase, mitochondrial membrane (reversible) (EC 2.3.1.23), encoded by A0A109UZ14_9SACH.
- monolysocardiolipin (2-16:1, 3-16:1, 4-16:1) + phosphatidylcholine (1-18:1, 2-18:1) -> cardiolipin (1-18:1, 2-16:1, 3-16:1, 4-16:1) + 1-acylglycerophosphocholine (18:1) in the mitochondrial membrane. MLCL (2-16:1, 3-16:1, 4-16:1):PC (1-18:1, 2-18:1) acyltransferase, mitochondrial membrane (EC 2.3.1.23), encoded by A0A109UZ14_9SACH.
- cardiolipin (1-18:1, 2-16:1, 3-16:1, 4-16:1) + 1-acylglycerophosphocholine (16:0) -> monolysocardiolipin (1-18:1, 2-16:1, 4-16:1) + phosphatidylcholine (1-16:0, 2-16:1) in the mitochondrial membrane. MLCL (1-18:1, 2-16:1, 4-16:1):PC (1-16:0, 2-16:1) acyltransferase, mitochondrial membrane (reversible) (EC 2.3.1.23), encoded by A0A109UZ14_9SACH.
- monolysocardiolipin (1-18:1, 2-16:1, 4-16:1) + phosphatidylcholine (1-16:1, 2-16:1) -> cardiolipin (1-18:1, 2-16:1, 3-16:1, 4-16:1) + 1-acylglycerophosphocholine (16:1) in the mitochondrial membrane. MLCL (1-18:1, 2-16:1, 4-16:1):PC (1-16:1, 2-16:1) acyltransferase, mitochondrial membrane (EC 2.3.1.23), encoded by A0A109UZ14_9SACH.
- cardiolipin (1-18:1, 2-16:1, 3-16:1, 4-16:1) + 1-acylglycerophosphocholine (16:1) -> monolysocardiolipin (1-18:1, 2-16:1, 4-16:1) + phosphatidylcholine (1-16:1, 2-16:1) in the mitochondrial membrane. MLCL (1-18:1, 2-16:1, 4-16:1):PC (1-16:1, 2-16:1) acyltransferase, mitochondrial membrane (reversible) (EC 2.3.1.23), encoded by A0A109UZ14_9SACH.
- monolysocardiolipin (1-18:1, 2-16:1, 4-16:1) + phosphatidylcholine (1-18:0, 2-16:1) -> cardiolipin (1-18:1, 2-16:1, 3-16:1, 4-16:1) + 1-acylglycerophosphocholine (18:0) in the mitochondrial membrane. MLCL (1-18:1, 2-16:1, 4-16:1):PC (1-18:0, 2-16:1) acyltransferase, mitochondrial membrane (EC 2.3.1.23), encoded by A0A109UZ14_9SACH.
- cardiolipin (1-18:1, 2-16:1, 3-16:1, 4-16:1) + 1-acylglycerophosphocholine (18:0) -> monolysocardiolipin (1-18:1, 2-16:1, 4-16:1) + phosphatidylcholine (1-18:0, 2-16:1) in the mitochondrial membrane. MLCL (1-18:1, 2-16:1, 4-16:1):PC (1-18:0, 2-16:1) acyltransferase, mitochondrial membrane (reversible) (EC 2.3.1.23), encoded by A0A109UZ14_9SACH.
- monolysocardiolipin (1-18:1, 2-16:1, 4-16:1) + phosphatidylcholine (1-18:1, 2-16:1) -> cardiolipin (1-18:1, 2-16:1, 3-16:1, 4-16:1) + 1-acylglycerophosphocholine (18:1) in the mitochondrial membrane. MLCL (1-18:1, 2-16:1, 4-16:1):PC (1-18:1, 2-16:1) acyltransferase, mitochondrial membrane (EC 2.3.1.23), encoded by A0A109UZ14_9SACH.
- cardiolipin (1-18:1, 2-16:1, 3-16:1, 4-16:1) + 1-acylglycerophosphocholine (18:1) -> monolysocardiolipin (1-18:1, 2-16:1, 4-16:1) + phosphatidylcholine (1-18:1, 2-16:1) in the mitochondrial membrane. MLCL (1-18:1, 2-16:1, 4-16:1):PC (1-18:1, 2-16:1) acyltransferase, mitochondrial membrane (reversible) (EC 2.3.1.23), encoded by A0A109UZ14_9SACH.
- monolysocardiolipin (1-18:1, 2-16:1, 4-16:1) + phosphatidylcholine (1-16:0, 2-18:1) -> cardiolipin (1-18:1, 2-16:1, 3-18:1, 4-16:1) + 1-acylglycerophosphocholine (16:0) in the mitochondrial membrane. MLCL (1-18:1, 2-16:1, 4-16:1):PC (1-16:0, 2-18:1) acyltransferase, mitochondrial membrane (EC 2.3.1.23), encoded by A0A109UZ14_9SACH.
- cardiolipin (1-18:1, 2-16:1, 3-18:1, 4-16:1) + 1-acylglycerophosphocholine (16:0) -> monolysocardiolipin (2-16:1, 3-18:1, 4-16:1) + phosphatidylcholine (1-16:0, 2-18:1) in the mitochondrial membrane. MLCL (2-16:1, 3-18:1, 4-16:1):PC (1-16:0, 2-18:1) acyltransferase, mitochondrial membrane (reversible) (EC 2.3.1.23), encoded by A0A109UZ14_9SACH.
- monolysocardiolipin (2-16:1, 3-18:1, 4-16:1) + phosphatidylcholine (1-16:0, 2-18:1) -> cardiolipin (1-18:1, 2-16:1, 3-18:1, 4-16:1) + 1-acylglycerophosphocholine (16:0) in the mitochondrial membrane. MLCL (2-16:1, 3-18:1, 4-16:1):PC (1-16:0, 2-18:1) acyltransferase, mitochondrial membrane (EC 2.3.1.23), encoded by A0A109UZ14_9SACH.
- cardiolipin (1-18:1, 2-16:1, 3-18:1, 4-16:1) + 1-acylglycerophosphocholine (16:1) -> monolysocardiolipin (2-16:1, 3-18:1, 4-16:1) + phosphatidylcholine (1-16:1, 2-18:1) in the mitochondrial membrane. MLCL (2-16:1, 3-18:1, 4-16:1):PC (1-16:1, 2-18:1) acyltransferase, mitochondrial membrane (reversible) (EC 2.3.1.23), encoded by A0A109UZ14_9SACH.
- monolysocardiolipin (2-16:1, 3-18:1, 4-16:1) + phosphatidylcholine (1-16:1, 2-18:1) -> cardiolipin (1-18:1, 2-16:1, 3-18:1, 4-16:1) + 1-acylglycerophosphocholine (16:1) in the mitochondrial membrane. MLCL (2-16:1, 3-18:1, 4-16:1):PC (1-16:1, 2-18:1) acyltransferase, mitochondrial membrane (EC 2.3.1.23), encoded by A0A109UZ14_9SACH.
- cardiolipin (1-18:1, 2-16:1, 3-18:1, 4-16:1) + 1-acylglycerophosphocholine (18:0) -> monolysocardiolipin (2-16:1, 3-18:1, 4-16:1) + phosphatidylcholine (1-18:0, 2-18:1) in the mitochondrial membrane. MLCL (2-16:1, 3-18:1, 4-16:1):PC (1-18:0, 2-18:1) acyltransferase, mitochondrial membrane (reversible) (EC 2.3.1.23), encoded by A0A109UZ14_9SACH.
- monolysocardiolipin (2-16:1, 3-18:1, 4-16:1) + phosphatidylcholine (1-18:0, 2-18:1) -> cardiolipin (1-18:1, 2-16:1, 3-18:1, 4-16:1) + 1-acylglycerophosphocholine (18:0) in the mitochondrial membrane. MLCL (2-16:1, 3-18:1, 4-16:1):PC (1-18:0, 2-18:1) acyltransferase, mitochondrial membrane (EC 2.3.1.23), encoded by A0A109UZ14_9SACH.
- cardiolipin (1-18:1, 2-16:1, 3-18:1, 4-16:1) + 1-acylglycerophosphocholine (18:1) -> monolysocardiolipin (2-16:1, 3-18:1, 4-16:1) + phosphatidylcholine (1-18:1, 2-18:1) in the mitochondrial membrane. MLCL (2-16:1, 3-18:1, 4-16:1):PC (1-18:1, 2-18:1) acyltransferase, mitochondrial membrane (reversible) (EC 2.3.1.23), encoded by A0A109UZ14_9SACH.
- monolysocardiolipin (2-16:1, 3-18:1, 4-16:1) + phosphatidylcholine (1-18:1, 2-18:1) -> cardiolipin (1-18:1, 2-16:1, 3-18:1, 4-16:1) + 1-acylglycerophosphocholine (18:1) in the mitochondrial membrane. MLCL (2-16:1, 3-18:1, 4-16:1):PC (1-18:1, 2-18:1) acyltransferase, mitochondrial membrane (EC 2.3.1.23), encoded by A0A109UZ14_9SACH.
- cardiolipin (1-18:1, 2-16:1, 3-18:1, 4-16:1) + 1-acylglycerophosphocholine (16:0) -> monolysocardiolipin (1-18:1, 2-16:1, 4-16:1) + phosphatidylcholine (1-16:0, 2-18:1) in the mitochondrial membrane. MLCL (1-18:1, 2-16:1, 4-16:1):PC (1-16:0, 2-18:1) acyltransferase, mitochondrial membrane (reversible) (EC 2.3.1.23), encoded by A0A109UZ14_9SACH.
- monolysocardiolipin (1-18:1, 2-16:1, 4-16:1) + phosphatidylcholine (1-16:1, 2-18:1) -> cardiolipin (1-18:1, 2-16:1, 3-18:1, 4-16:1) + 1-acylglycerophosphocholine (16:1) in the mitochondrial membrane. MLCL (1-18:1, 2-16:1, 4-16:1):PC (1-16:1, 2-18:1) acyltransferase, mitochondrial membrane (EC 2.3.1.23), encoded by A0A109UZ14_9SACH.
- cardiolipin (1-18:1, 2-16:1, 3-18:1, 4-16:1) + 1-acylglycerophosphocholine (16:1) -> monolysocardiolipin (1-18:1, 2-16:1, 4-16:1) + phosphatidylcholine (1-16:1, 2-18:1) in the mitochondrial membrane. MLCL (1-18:1, 2-16:1, 4-16:1):PC (1-16:1, 2-18:1) acyltransferase, mitochondrial membrane (reversible) (EC 2.3.1.23), encoded by A0A109UZ14_9SACH.
- monolysocardiolipin (1-18:1, 2-16:1, 4-16:1) + phosphatidylcholine (1-18:0, 2-18:1) -> cardiolipin (1-18:1, 2-16:1, 3-18:1, 4-16:1) + 1-acylglycerophosphocholine (18:0) in the mitochondrial membrane. MLCL (1-18:1, 2-16:1, 4-16:1):PC (1-18:0, 2-18:1) acyltransferase, mitochondrial membrane (EC 2.3.1.23), encoded by A0A109UZ14_9SACH.
- cardiolipin (1-18:1, 2-16:1, 3-18:1, 4-16:1) + 1-acylglycerophosphocholine (18:0) -> monolysocardiolipin (1-18:1, 2-16:1, 4-16:1) + phosphatidylcholine (1-18:0, 2-18:1) in the mitochondrial membrane. MLCL (1-18:1, 2-16:1, 4-16:1):PC (1-18:0, 2-18:1) acyltransferase, mitochondrial membrane (reversible) (EC 2.3.1.23), encoded by A0A109UZ14_9SACH.
- monolysocardiolipin (1-18:1, 2-16:1, 4-16:1) + phosphatidylcholine (1-18:1, 2-18:1) -> cardiolipin (1-18:1, 2-16:1, 3-18:1, 4-16:1) + 1-acylglycerophosphocholine (18:1) in the mitochondrial membrane. MLCL (1-18:1, 2-16:1, 4-16:1):PC (1-18:1, 2-18:1) acyltransferase, mitochondrial membrane (EC 2.3.1.23), encoded by A0A109UZ14_9SACH.
- cardiolipin (1-18:1, 2-16:1, 3-18:1, 4-16:1) + 1-acylglycerophosphocholine (18:1) -> monolysocardiolipin (1-18:1, 2-16:1, 4-16:1) + phosphatidylcholine (1-18:1, 2-18:1) in the mitochondrial membrane. MLCL (1-18:1, 2-16:1, 4-16:1):PC (1-18:1, 2-18:1) acyltransferase, mitochondrial membrane (reversible) (EC 2.3.1.23), encoded by A0A109UZ14_9SACH.
- monolysocardiolipin (2-16:1, 3-18:0, 4-16:1) + phosphatidylcholine (1-18:1, 2-18:1) -> cardiolipin (1-18:1, 2-16:1, 3-18:0, 4-16:1) + 1-acylglycerophosphocholine (18:1) in the mitochondrial membrane. MLCL (2-16:1, 3-18:0, 4-16:1):PC (1-18:1, 2-18:1) acyltransferase, mitochondrial membrane (EC 2.3.1.23), encoded by A0A109UZ14_9SACH.
- H2O + cardiolipin (1-18:1, 2-16:1, 3-18:0, 4-16:1) -> H+ + stearate + monolysocardiolipin (1-18:1, 2-16:1, 4-16:1) in the mitochondrial membrane. CL (1-18:1, 2-16:1, 3-18:0, 4-16:1) phospholipase (3-position), mitochondrial membrane (EC 3.5.1.-), encoded by AW171_hschr2407.
- cardiolipin (1-18:1, 2-16:1, 3-18:0, 4-16:1) + 1-acylglycerophosphocholine (16:0) -> monolysocardiolipin (2-16:1, 3-18:0, 4-16:1) + phosphatidylcholine (1-16:0, 2-18:1) in the mitochondrial membrane. MLCL (2-16:1, 3-18:0, 4-16:1):PC (1-16:0, 2-18:1) acyltransferase, mitochondrial membrane (reversible) (EC 2.3.1.23), encoded by A0A109UZ14_9SACH.
- monolysocardiolipin (2-16:1, 3-18:0, 4-16:1) + phosphatidylcholine (1-16:0, 2-16:1) -> cardiolipin (1-16:1, 2-16:1, 3-18:0, 4-16:1) + 1-acylglycerophosphocholine (16:0) in the mitochondrial membrane. MLCL (2-16:1, 3-18:0, 4-16:1):PC (1-16:0, 2-16:1) acyltransferase, mitochondrial membrane (EC 2.3.1.23), encoded by A0A109UZ14_9SACH.
- H2O + cardiolipin (1-16:1, 2-16:1, 3-18:0, 4-16:1) -> H+ + stearate + monolysocardiolipin (1-16:1, 2-16:1, 4-16:1) in the mitochondrial membrane. CL (1-16:1, 2-16:1, 3-18:0, 4-16:1) phospholipase (3-position), mitochondrial membrane (EC 3.5.1.-), encoded by AW171_hschr2407.
- cardiolipin (1-16:1, 2-16:1, 3-18:0, 4-16:1) + 1-acylglycerophosphocholine (16:0) -> monolysocardiolipin (2-16:1, 3-18:0, 4-16:1) + phosphatidylcholine (1-16:0, 2-16:1) in the mitochondrial membrane. MLCL (2-16:1, 3-18:0, 4-16:1):PC (1-16:0, 2-16:1) acyltransferase, mitochondrial membrane (reversible) (EC 2.3.1.23), encoded by A0A109UZ14_9SACH.
- monolysocardiolipin (2-16:1, 3-18:0, 4-16:1) + phosphatidylcholine (1-16:1, 2-16:1) -> cardiolipin (1-16:1, 2-16:1, 3-18:0, 4-16:1) + 1-acylglycerophosphocholine (16:1) in the mitochondrial membrane. MLCL (2-16:1, 3-18:0, 4-16:1):PC (1-16:1, 2-16:1) acyltransferase, mitochondrial membrane (EC 2.3.1.23), encoded by A0A109UZ14_9SACH.
- cardiolipin (1-16:1, 2-16:1, 3-18:0, 4-16:1) + 1-acylglycerophosphocholine (16:1) -> monolysocardiolipin (2-16:1, 3-18:0, 4-16:1) + phosphatidylcholine (1-16:1, 2-16:1) in the mitochondrial membrane. MLCL (2-16:1, 3-18:0, 4-16:1):PC (1-16:1, 2-16:1) acyltransferase, mitochondrial membrane (reversible) (EC 2.3.1.23), encoded by A0A109UZ14_9SACH.
- monolysocardiolipin (2-16:1, 3-18:0, 4-16:1) + phosphatidylcholine (1-18:0, 2-16:1) -> cardiolipin (1-16:1, 2-16:1, 3-18:0, 4-16:1) + 1-acylglycerophosphocholine (18:0) in the mitochondrial membrane. MLCL (2-16:1, 3-18:0, 4-16:1):PC (1-18:0, 2-16:1) acyltransferase, mitochondrial membrane (EC 2.3.1.23), encoded by A0A109UZ14_9SACH.
- cardiolipin (1-16:1, 2-16:1, 3-18:0, 4-16:1) + 1-acylglycerophosphocholine (18:0) -> monolysocardiolipin (2-16:1, 3-18:0, 4-16:1) + phosphatidylcholine (1-18:0, 2-16:1) in the mitochondrial membrane. MLCL (2-16:1, 3-18:0, 4-16:1):PC (1-18:0, 2-16:1) acyltransferase, mitochondrial membrane (reversible) (EC 2.3.1.23), encoded by A0A109UZ14_9SACH.
- monolysocardiolipin (2-16:1, 3-18:0, 4-16:1) + phosphatidylcholine (1-18:1, 2-16:1) -> cardiolipin (1-16:1, 2-16:1, 3-18:0, 4-16:1) + 1-acylglycerophosphocholine (18:1) in the mitochondrial membrane. MLCL (2-16:1, 3-18:0, 4-16:1):PC (1-18:1, 2-16:1) acyltransferase, mitochondrial membrane (EC 2.3.1.23), encoded by A0A109UZ14_9SACH.
- cardiolipin (1-16:1, 2-16:1, 3-18:0, 4-16:1) + 1-acylglycerophosphocholine (18:1) -> monolysocardiolipin (2-16:1, 3-18:0, 4-16:1) + phosphatidylcholine (1-18:1, 2-16:1) in the mitochondrial membrane. MLCL (2-16:1, 3-18:0, 4-16:1):PC (1-18:1, 2-16:1) acyltransferase, mitochondrial membrane (reversible) (EC 2.3.1.23), encoded by A0A109UZ14_9SACH.
- monolysocardiolipin (2-16:1, 3-18:0, 4-16:1) + phosphatidylcholine (1-16:0, 2-18:1) -> cardiolipin (1-18:1, 2-16:1, 3-18:0, 4-16:1) + 1-acylglycerophosphocholine (16:0) in the mitochondrial membrane. MLCL (2-16:1, 3-18:0, 4-16:1):PC (1-16:0, 2-18:1) acyltransferase, mitochondrial membrane (EC 2.3.1.23), encoded by A0A109UZ14_9SACH.
- cardiolipin (1-18:1, 2-16:1, 3-18:0, 4-16:1) + 1-acylglycerophosphocholine (16:1) -> monolysocardiolipin (2-16:1, 3-18:0, 4-16:1) + phosphatidylcholine (1-16:1, 2-18:1) in the mitochondrial membrane. MLCL (2-16:1, 3-18:0, 4-16:1):PC (1-16:1, 2-18:1) acyltransferase, mitochondrial membrane (reversible) (EC 2.3.1.23), encoded by A0A109UZ14_9SACH.
- monolysocardiolipin (2-16:1, 3-18:0, 4-16:1) + phosphatidylcholine (1-16:1, 2-18:1) -> cardiolipin (1-18:1, 2-16:1, 3-18:0, 4-16:1) + 1-acylglycerophosphocholine (16:1) in the mitochondrial membrane. MLCL (2-16:1, 3-18:0, 4-16:1):PC (1-16:1, 2-18:1) acyltransferase, mitochondrial membrane (EC 2.3.1.23), encoded by A0A109UZ14_9SACH.